Pathway: Phenylalanine metabolism - Halarcobacter bivalviorum
KEGG pathway hbv00360
Organism: Halarcobacter bivalviorum (Prokaryotes > Bacteria > Campylobacterota > Halarcobacter)
The steps and any description are KEGG's general ones. This genome's genes are matched to them by orthology.
Class: Metabolism > Amino acid metabolism

[Reactions]
  4-Hydroxy-2-oxopentanoate => Acetaldehyde. Acetaldehyde + Pyruvate <=> 4-Hydroxy-2-oxopentanoate (R00750, EC 4.1.3.39). Catalysed by 4-hydroxy 2-oxovalerate aldolase: ABIV_1064.
  Phenylpyruvate <=> L-Phenylalanine. L-Phenylalanine + 2-Oxoglutarate <=> Phenylpyruvate + L-Glutamate (R00694, EC 2.6.1.1, 2.6.1.9). Catalysed by aspartate aminotransferase: aspB (ABIV_1588); histidinol-phosphate aminotransferase: hisC (ABIV_2267), ABIV_2443.
  D-Phenylalanine => Phenylpyruvate. D-Phenylalanine + H2O + Quinone <=> Phenylpyruvate + Ammonia + Hydroquinone (R01374, EC 1.4.5.1). Catalysed by D-amino-acid dehydrogenase: ABIV_0664.
  L-Phenylalanine => 2-Phenylacetamide. L-Phenylalanine + Oxygen <=> 2-Phenylacetamide + CO2 (R00698, EC 1.11.1.21). Catalysed by catalase-peroxidase: ABIV_1886.
